Organism: Daphnia pulex. Proteins placed by automatic annotation (unreviewed entries).

Sub-pathway: L-methionine from S-methyl-5-thio-alpha-D-ribose 1-phosphate
Step 1 of 6: S-methyl-5-thioribose-1-phosphate isomerase (EC 5.3.1.23). Genes: DAPPUDRAFT_308831 (E9H9N1), EOG090X08IP (A0A4Y7MTB2)
  5-(methylsulfanyl)-alpha-D-ribose 1-phosphate = 5-(methylsulfanyl)-D-ribulose 1-phosphate [RHEA:19989]
Step 2 of 6: methylthioribulose 1-phosphate dehydratase (EC 4.2.1.109). Genes: EOG090X0D1G (A0A4Y7MSB3)
  5-(methylsulfanyl)-D-ribulose 1-phosphate = 5-methylsulfanyl-2,3-dioxopentyl phosphate + H2O [RHEA:15549]
Step 3 of 6: acireductone synthase (EC 3.1.3.77). Genes: DAPPUDRAFT_301270 (E9I0S5)
  5-methylsulfanyl-2,3-dioxopentyl phosphate + H2O = 1,2-dihydroxy-5-(methylsulfanyl)pent-1-en-3-one + phosphate [RHEA:21700]
Step 5 of 6: acireductone dioxygenase (Ni(2+)-requiring) (EC 1.13.11.53); acireductone dioxygenase (Fe(2+)-requiring) (EC 1.13.11.54). Genes: DAPPUDRAFT_301694 (E9HJR3)
  1,2-dihydroxy-5-(methylsulfanyl)pent-1-en-3-one + O2 = 3-(methylsulfanyl)propanoate + CO + formate + 2 H(+) [RHEA:14161]
  1,2-dihydroxy-5-(methylsulfanyl)pent-1-en-3-one + O2 = 4-methylsulfanyl-2-oxobutanoate + formate + 2 H(+) [RHEA:24504]

Not placed at a step:
Other members. Genes: EOG090X08IP (A0A4Y7MW97)

Pathway: L-methionine biosynthesis via salvage pathway (amino-acid biosynthesis) in Daphnia pulex.
